Gut microbiome atlas model msp_0981: alpha-Linolenic acid metabolism
Organism: unclassified Holdemanella (metagenomic species pangenome msp_0981)
3 reactions.
The model file names no subsystems; reactions are grouped by the subsystem or pathway that their identifiers have in BiGG, VMH, KEGG or MetaCyc, so a group may be only a fragment of its pathway.

reaction | equation | compartment | EC | gene rule | PMID
rxn07679 | H2O + trans-2-Enoyl-OPC8-CoA => 3-Hydroxy-OPC8-CoA | cytosol | 4.2.1.17, 4.2.1.74 | - | -
rxn07683 | H2O + trans-2-Enoyl-OPC6-CoA => 3-Hydroxy-OPC6-CoA | cytosol | 4.2.1.17, 4.2.1.74 | - | -
rxn07687 | H2O + trans-2-Enoyl-OPC4-CoA => 3-Hydroxy-OPC4-CoA | cytosol | 4.2.1.17, 4.2.1.74 | - | -